Organism: Candidatus Contubernalis alkalaceticus Z-7904, genome GCF_022558445.1 (Other_Bacillota); 4 of 6 orthologous groups of one pathway present.

- GlnA, Glutamine synthetase (COG0174; EC 6.3.1.2): HUE98_RS07195 (WP_318036546.1, 444 aa), HUE98_RS07230 (WP_241423177.1, 443 aa), HUE98_RS17335 (WP_241423601.1, 432 aa)
- GltB1, Glutamate synthase domain 1 (COG0067; EC 1.4.1.13): HUE98_RS07110 (WP_241423153.1, 375 aa)
- GltB2, Glutamate synthase domain 2 (COG0069; EC 1.4.1.13): HUE98_RS07115 (WP_241423154.1, 501 aa), HUE98_RS14045 (WP_241421245.1, 527 aa), HUE98_RS14050 (WP_241421246.1, 527 aa)
- GltB3, Glutamate synthase domain 3 (COG0070; EC 1.4.1.13): HUE98_RS07130 (WP_241423157.1, 243 aa)
Not found in this genome: GdhA (COG0334), GltD (COG0493)

Pathway or system: Glutamine biosynthesis.
